# Lipid metabolism > fatty acid biosynthesis > acetyl-CoA generation > malonyl-CoA decarboxylase

Organism: Oryza sativa ssp. japonica
Source: MapMan bin assignment (PLAZA 5.0)

Genes assigned to this bin (1):
- LOC4346967 (uncharacterized LOC4346967)

Identifier: 5.1.2.4
Parent bin: Lipid metabolism > fatty acid biosynthesis > acetyl-CoA generation
